Pathway: Pyruvate metabolism - Cellvibrio sp. PSBB006
KEGG pathway cell00620
Organism: Cellvibrio sp. PSBB006 (Prokaryotes > Bacteria > other Gammaproteobacteria > Cellvibrio)
Projected from a reference pathway through KEGG orthologs, so not all of it need apply to this organism.
Class: Metabolism > Carbohydrate metabolism

Pyruvate oxidation, pyruvate => acetyl-CoA (module M00307, complete in this genome)
1) Pyruvate + Thiamin diphosphate => 2-(alpha-Hydroxyethyl)thiamine diphosphate. Pyruvate + Thiamin diphosphate <=> 2-(alpha-Hydroxyethyl)thiamine diphosphate + CO2 (R00014, EC 1.2.4.1). Catalysed by pyruvate dehydrogenase E1 component: CBR65_07690.
2) 2-(alpha-Hydroxyethyl)thiamine diphosphate + Enzyme N6-(lipoyl)lysine <=> [Dihydrolipoyllysine-residue acetyltransferase] S-acetyldihydrolipoyllysine + Thiamin diphosphate (R03270, EC 1.2.4.1). Catalysed by pyruvate dehydrogenase E1 component: CBR65_07690.
3) [Dihydrolipoyllysine-residue acetyltransferase] S-acetyldihydrolipoyllysine <=> Acetyl-CoA + Enzyme N6-(dihydrolipoyl)lysine. Acetyl-CoA + Enzyme N6-(dihydrolipoyl)lysine <=> CoA + [Dihydrolipoyllysine-residue acetyltransferase] S-acetyldihydrolipoyllysine (R02569, EC 2.3.1.12). Catalysed by pyruvate dehydrogenase E2 component (dihydrolipoyllysine-residue acetyltransferase): CBR65_07685.
Alternative to steps 1-3: Pyruvate => Acetyl-CoA. Pyruvate + CoA + NAD+ <=> Acetyl-CoA + CO2 + NADH + H+ (R00209, EC 1.2.1.104). Catalysed by pyruvate dehydrogenase E1 component: CBR65_07690; dihydrolipoyl dehydrogenase: CBR65_06335, CBR65_14485; pyruvate dehydrogenase E2 component (dihydrolipoyllysine-residue acetyltransferase): CBR65_07685.
4) Enzyme N6-(dihydrolipoyl)lysine <=> Enzyme N6-(lipoyl)lysine. Enzyme N6-(dihydrolipoyl)lysine + NAD+ <=> Enzyme N6-(lipoyl)lysine + NADH + H+ (R07618, EC 1.8.1.4). Catalysed by dihydrolipoyl dehydrogenase: CBR65_06335, CBR65_14485.

CAM (Crassulacean acid metabolism), dark (module M00168, complete in this genome)
1) Phosphoenolpyruvate + CO2 => Oxaloacetate. Orthophosphate + Oxaloacetate <=> H2O + Phosphoenolpyruvate + CO2 (R00345, EC 4.1.1.31). Catalysed by phosphoenolpyruvate carboxylase: CBR65_17525.
2) Oxaloacetate <=> (S)-Malate. (S)-Malate + NAD+ <=> Oxaloacetate + NADH + H+ (R00342, EC 1.1.1.37). Catalysed by malate dehydrogenase: CBR65_02335.

Further reactions
Acetyl phosphate <=> Acetate. ATP + Acetate <=> ADP + Acetyl phosphate (R00315, EC 2.7.2.1). Catalysed by acetate kinase: CBR65_04500.
Phosphoenolpyruvate => Pyruvate. ATP + Pyruvate <=> ADP + Phosphoenolpyruvate (R00200, EC 2.7.1.40). Catalysed by pyruvate kinase: CBR65_07380.
Acetate <=> Acetyl adenylate. ATP + Acetate <=> Diphosphate + Acetyl adenylate (R00316, EC 6.2.1.1). Catalysed by acetyl-CoA synthetase: CBR65_10025.
Acetyl adenylate <=> Acetyl-CoA. Acetyl adenylate + CoA <=> AMP + Acetyl-CoA (R00236, EC 6.2.1.1). Catalysed by acetyl-CoA synthetase: CBR65_10025.
Acetyl-CoA => Acetoacetyl-CoA. 2 Acetyl-CoA <=> CoA + Acetoacetyl-CoA (R00238, EC 2.3.1.9). Catalysed by acetyl-CoA C-acetyltransferase: CBR65_10895.
(S)-Malate <=> Pyruvate. (S)-Malate + NAD+ <=> Pyruvate + CO2 + NADH + H+ (R00214, EC 1.1.1.38). Catalysed by malate dehydrogenase (oxaloacetate-decarboxylating): CBR65_02190.
Acetyl-CoA => Malonyl-CoA. ATP + Acetyl-CoA + HCO3- <=> ADP + Orthophosphate + Malonyl-CoA (R00742, EC 6.4.1.2). Catalysed by acetyl-CoA carboxylase, biotin carboxylase subunit: CBR65_20630; acetyl-CoA carboxylase carboxyl transferase subunit alpha: CBR65_07755; acetyl-CoA carboxylase carboxyl transferase subunit beta: CBR65_02600; acetyl-CoA carboxylase biotin carboxyl carrier protein: CBR65_20635.
Acetyl-CoA => alpha-Isopropylmalate. alpha-Isopropylmalate + CoA <=> Acetyl-CoA + 3-Methyl-2-oxobutanoic acid + H2O (R01213, EC 2.3.3.13). Catalysed by 2-isopropylmalate synthase: CBR65_08435, CBR65_13730.
(R)-Lactate <=> Pyruvate. (R)-Lactate + NAD+ <=> Pyruvate + NADH + H+ (R00704, EC 1.1.1.28). Catalysed by D-lactate dehydrogenase: CBR65_16615.
Phosphoenolpyruvate => Pyruvate. Nucleoside triphosphate + Pyruvate <=> NDP + Phosphoenolpyruvate (R02320, EC 2.7.1.40). Catalysed by pyruvate kinase: CBR65_07380.
Oxaloacetate => Pyruvate. Oxaloacetate + 2 Sodium cation <=> Pyruvate + CO2 + 2 Sodium cation (R12212, EC 7.2.4.2). Catalysed by oxaloacetate decarboxylase (Na+ extruding) subunit alpha: CBR65_01110; oxaloacetate decarboxylase (Na+ extruding) subunit gamma: CBR65_01105; carboxybiotin decarboxylase: CBR65_01115.
(S)-Malate <=> Fumarate. (S)-Malate <=> Fumarate + H2O (R01082, EC 4.2.1.2). Catalysed by fumarate hydratase, class I: CBR65_08070; fumarate hydratase, class II: aspA (CBR65_01895).
(S)-Lactate => Pyruvate. (S)-Lactate + 2 Ferricytochrome c <=> Pyruvate + 2 Ferrocytochrome c + 2 H+ (R00196, EC 1.1.2.3). Catalysed by L-lactate dehydrogenase (cytochrome): lldD (CBR65_08605).
Ethanol <=> Acetaldehyde. Ethanol + NAD+ <=> Acetaldehyde + NADH + H+ (R00754, EC 1.1.1.1). Catalysed by S-(hydroxymethyl)glutathione dehydrogenase / alcohol dehydrogenase: CBR65_17075.
(R)-S-Lactoylglutathione => (R)-Lactate. (R)-S-Lactoylglutathione + H2O <=> Glutathione + (R)-Lactate (R01736, EC 3.1.2.6). Catalysed by hydroxyacylglutathione hydrolase: CBR65_02905.
(R)-S-Lactoylglutathione <=> Methylglyoxal. (R)-S-Lactoylglutathione <=> Glutathione + Methylglyoxal (R02530, EC 4.4.1.5). Catalysed by lactoylglutathione lyase: CBR65_07975.

Modules complete in this genome
CAM (Crassulacean acid metabolism), dark (M00168)
Pyruvate oxidation, pyruvate => acetyl-CoA (M00307)
